beta-Lactam resistance - Desulfoglaeba alkanexedens
KEGG pathway dax01501
Organism: Desulfoglaeba alkanexedens (Prokaryotes > Bacteria > Thermodesulfobacteriota > Desulfoglaeba)
Derived from the reference map by orthology, which does not show that the pathway is active here.
Class: Human Diseases > Drug resistance: antimicrobial

Interactions and regulation (reference wiring, genes placed by orthology)
- Key: -> activation, -| inhibition, => induced expression, =| repressed expression, --- binding, -+- dissociation, ..> indirect effect, -/- lost interaction, ... state change.
- beta-Lactam antibiotics -| FDQ92_06485 [mrcA]; mrdA; FDQ92_09940 [ftsI]; the complex of FDQ92_06650 [acrB] + FDQ92_07765 [acrA] + FDQ92_03545 [tolC] group (FDQ92_03545 [tolC], FDQ92_07760 [tolC], FDQ92_08765 [tolC], FDQ92_06880 [oprM])
- beta-Lactam antibiotics -> FDQ92_04905 [ampG] (indirect effect)
- FDQ92_04905 [ampG] -> FDQ92_12620 [nagZ] (indirect effect)

Genes
- FDQ92_04905: MFS transporter [K08218]
- FDQ92_12620: hypothetical protein [K01207; EC 3.2.1.52]
- FDQ92_07765: efflux RND transporter periplasmic adaptor subunit [K03585]
- FDQ92_06650: multidrug efflux RND transporter permease subunit [K18138]
- FDQ92_06880: efflux transporter outer membrane subunit [K18139]
- FDQ92_03545: TolC family outer membrane protein [K12340]
- FDQ92_07760: TolC family protein [K12340]
- FDQ92_08765: hypothetical protein [K12340]
- FDQ92_06485: PBP1A family penicillin-binding protein [K05366; EC 2.4.99.28, 3.4.16.4]
- mrdA (FDQ92_06345): penicillin-binding protein 2 [K05515; EC 3.4.16.4]
- FDQ92_09940: PASTA domain-containing protein [K03587; EC 3.4.16.4]
